# Solute transport > carrier-mediated transport > MFS superfamily > SP family > hexose transporter (VGT)

Organism: Oryza alta
Source: MapMan bin assignment (PLAZA 5.0)

Genes assigned to this bin (4):
GWHGAZTO010002, GWHGAZTO027385, GWHGAZTO062239, GWHGAZTO077265

Identifier: 24.2.2.1.2
Parent bin: Solute transport > carrier-mediated transport > MFS superfamily > SP family
